L-lysine biosynthesis via DAP pathway in Filimonas effusa

Class: Amino-acid biosynthesis. Proteins placed by automatic annotation (unreviewed entries).

Sub-pathway: (S)-tetrahydrodipicolinate from L-aspartate
Step 1 of 4: aspartate kinase (EC 2.7.2.4). Genes: ESB13_00950 (A0A4Q1D7Z1), ESB13_10305 (A0A4Q1DE18)
  L-aspartate + ATP = 4-phospho-L-aspartate + ADP [RHEA:23776]
Step 1 of 4: aspartate kinase (EC 2.7.2.4); homoserine dehydrogenase (EC 1.1.1.3). Genes: thrA (ESB13_11575, A0A4V1M9T3)
  L-aspartate + ATP = 4-phospho-L-aspartate + ADP [RHEA:23776]
  L-homoserine + NAD(+) = L-aspartate 4-semialdehyde + NADH + H(+) [RHEA:15757]
  L-homoserine + NADP(+) = L-aspartate 4-semialdehyde + NADPH + H(+) [RHEA:15761]
Step 2 of 4: aspartate-semialdehyde dehydrogenase (EC 1.2.1.11). Genes: asd (ESB13_15645, A0A4Q1D4Y1)
  L-aspartate 4-semialdehyde + phosphate + NADP(+) = 4-phospho-L-aspartate + NADPH + H(+) [RHEA:24284]
Step 3 of 4: 4-hydroxy-tetrahydrodipicolinate synthase (EC 4.3.3.7). Genes: dapA (ESB13_02980, A0A4Q1D8W6)
  L-aspartate 4-semialdehyde + pyruvate = (2S,4S)-4-hydroxy-2,3,4,5-tetrahydrodipicolinate + H2O + H(+) [RHEA:34171]

Sub-pathway: DL-2,6-diaminopimelate from LL-2,6-diaminopimelate
Step 1 of 1: diaminopimelate epimerase (EC 5.1.1.7). Genes: dapF (ESB13_03755, A0A4Q1D990)
  (2S,6S)-2,6-diaminopimelate = meso-2,6-diaminopimelate [RHEA:15393]

Sub-pathway: L-lysine from DL-2,6-diaminopimelate
Step 1 of 1: diaminopimelate decarboxylase (EC 4.1.1.20). Genes: lysA (ESB13_20935, A0A4Q1D132)
  meso-2,6-diaminopimelate + H(+) = L-lysine + CO2 [RHEA:15101]
